# Glycerolipid metabolism - Streptomyces rochei
KEGG pathway srj00561
Organism: Streptomyces rochei (Prokaryotes > Bacteria > Actinomycetota > Streptomyces)
Projected from a reference pathway through KEGG orthologs, so not all of it need apply to this organism.
Class: Metabolism > Lipid metabolism

Reactions
1-Acyl-sn-glycerol 3-phosphate => Phosphatidate. Phosphatidate + CoA <=> 1-Acyl-sn-glycerol 3-phosphate + Acyl-CoA (R02241, EC 2.3.1.51). Catalysed by 1-acyl-sn-glycerol-3-phosphate acyltransferase: SRO_5338, SRO_5711, SRO_5913, SRO_6236.
1,2-Diacyl-sn-glycerol => Triacylglycerol. Triacylglycerol + CoA <=> 1,2-Diacyl-sn-glycerol + Acyl-CoA (R02251, EC 2.3.1.20). Catalysed by wax synthase / diacylglycerol O-acyltransferase: SRO_0927.
sn-Glycerol 3-phosphate => Glycerol. sn-Glycerol 3-phosphate + H2O <=> Glycerol + Orthophosphate (R00841, EC 3.1.3.21). Catalysed by glycerol-1-phosphatase: SRO_5681.
Glycerol => sn-Glycerol 3-phosphate. ATP + Glycerol <=> ADP + sn-Glycerol 3-phosphate (R00847, EC 2.7.1.30). Catalysed by glycerol kinase: SRO_5808.
1,2-Diacyl-sn-glycerol => Phosphatidate. ATP + 1,2-Diacyl-sn-glycerol <=> ADP + Phosphatidate (R02240, EC 2.7.1.107). Catalysed by diacylglycerol kinase (ATP): SRO_1821.
Digalactosyl-diacylglycerol => 1,2-Diacyl-3-beta-D-galactosyl-sn-glycerol. Digalactosyl-diacylglycerol + H2O <=> 1,2-Diacyl-3-beta-D-galactosyl-sn-glycerol + D-Galactose (R04470, EC 3.2.1.22). Catalysed by alpha-galactosidase: SRO_6474.
Glycerone => Glycerone phosphate. Phosphoenolpyruvate + Glycerone <=> Pyruvate + Glycerone phosphate (R01012, EC 2.7.1.121). Catalysed by phosphoenolpyruvate---glycerone phosphotransferase subunit DhaK: SRO_6595; phosphoenolpyruvate---glycerone phosphotransferase subunit DhaL: SRO_6594; phosphoenolpyruvate---glycerone phosphotransferase subunit DhaM: SRO_6593.
D-Glyceraldehyde <=> D-Glycerate. D-Glyceraldehyde + NAD+ + H2O <=> D-Glycerate + NADH + H+ (R01752, EC 1.2.1.3). Catalysed by aldehyde dehydrogenase (NAD+): SRO_2848, SRO_3341, SRO_5126, SRO_5762.
D-Glycerate => 2-Phospho-D-glycerate. D-Glycerate + ATP <=> 2-Phospho-D-glycerate + ADP (R08572, EC 2.7.1.165). Catalysed by glycerate 2-kinase: SRO_1433.
Glycerol <=> D-Glyceraldehyde. Glycerol + NADP+ <=> D-Glyceraldehyde + NADPH + H+ (R01041, EC 1.1.1.2). Catalysed by alcohol dehydrogenase (NADP+): SRO_2816.
